Type V secretion system in Sinirhodobacter HNIBRBA609

Genome GCF_027594485.1 (Alphaproteobacteria); 2 of 4 orthologous groups present.

- TamB, Autotransporter translocation and assembly protein TamB (COG2911): O5O51_RS00560 (WP_301654337.1, 1192 aa)
- EstA, Secreted esterase EstA, contains T5SS autotransporter beta-barrel domain (COG5571): O5O51_RS05505 (WP_301654840.1, 727 aa)
Not found in this genome: FhaC (COG2831), Hia (COG5295)
